Fatty acid biosynthesis - Gorilla gorilla gorilla (western lowland gorilla)
KEGG pathway ggo00061
Organism: Gorilla gorilla gorilla (western lowland gorilla) (Eukaryotes > Animals > Mammals > Primates)
Projected from a reference pathway through KEGG orthologs, so not all of it need apply to this organism.
Class: Metabolism > Lipid metabolism

Fatty acid biosynthesis, elongation (module M00083, complete in this genome):
Step 1: Acetyl-[acyl-carrier protein] + Malonyl-[acyl-carrier protein] => Acetoacetyl-[acp]. Acetyl-[acyl-carrier protein] + Malonyl-[acyl-carrier protein] <=> Acetoacetyl-[acp] + CO2 + Acyl-carrier protein (R04355, EC 2.3.1.179, 2.3.1.85). Catalysed by fatty acid synthase, animal type: FASN (101151060); 3-oxoacyl-[acyl-carrier-protein] synthase II: OXSM (101130466).
Step 2: Acetoacetyl-[acp] <=> (3R)-3-Hydroxybutanoyl-[acyl-carrier protein]. (3R)-3-Hydroxybutanoyl-[acyl-carrier protein] + NADP+ <=> Acetoacetyl-[acp] + NADPH + H+ (R04533, EC 2.3.1.85, 1.1.1.-). Catalysed by fatty acid synthase, animal type: FASN; carbonyl reductase 4 / 3-oxoacyl-[acyl-carrier protein] reductase beta subunit: CBR4 (101141113).
Step 3: (3R)-3-Hydroxybutanoyl-[acyl-carrier protein] <=> But-2-enoyl-[acyl-carrier protein]. (3R)-3-Hydroxybutanoyl-[acyl-carrier protein] <=> But-2-enoyl-[acyl-carrier protein] + H2O (R04428, EC 2.3.1.85, 4.2.1.-). Catalysed by fatty acid synthase, animal type: FASN; 3-hydroxyacyl-thioester dehydratase, animal type: HTD2 (115930083).
Step 4: But-2-enoyl-[acyl-carrier protein] <=> Butyryl-[acp]. Butyryl-[acp] + NADP+ <=> But-2-enoyl-[acyl-carrier protein] + NADPH + H+ (R04430, EC 2.3.1.85, 1.3.1.-). Catalysed by fatty acid synthase, animal type: FASN; mitochondrial enoyl-[acyl-carrier protein] reductase / trans-2-enoyl-CoA reductase: MECR (101131268).
Step 5: Butyryl-[acp] + Malonyl-[acyl-carrier protein] => 3-Oxohexanoyl-[acp]. Butyryl-[acp] + Malonyl-[acyl-carrier protein] <=> 3-Oxohexanoyl-[acp] + CO2 + Acyl-carrier protein (R04952, EC 2.3.1.179, 2.3.1.85). Catalysed by fatty acid synthase, animal type: FASN; 3-oxoacyl-[acyl-carrier-protein] synthase II: OXSM.
Step 6: 3-Oxohexanoyl-[acp] <=> (3R)-3-Hydroxyhexanoyl-[acyl-carrier protein]. (3R)-3-Hydroxyhexanoyl-[acyl-carrier protein] + NADP+ <=> 3-Oxohexanoyl-[acp] + NADPH + H+ (R04953, EC 2.3.1.85, 1.1.1.-). Catalysed by fatty acid synthase, animal type: FASN; carbonyl reductase 4 / 3-oxoacyl-[acyl-carrier protein] reductase beta subunit: CBR4.
Step 7: (3R)-3-Hydroxyhexanoyl-[acyl-carrier protein] <=> trans-Hex-2-enoyl-[acp]. (3R)-3-Hydroxyhexanoyl-[acyl-carrier protein] <=> trans-Hex-2-enoyl-[acp] + H2O (R04954, EC 2.3.1.85, 4.2.1.-). Catalysed by fatty acid synthase, animal type: FASN; 3-hydroxyacyl-thioester dehydratase, animal type: HTD2.
Step 8: trans-Hex-2-enoyl-[acp] <=> Hexanoyl-[acp]. Hexanoyl-[acp] + NADP+ <=> trans-Hex-2-enoyl-[acp] + NADPH + H+ (R04956, EC 2.3.1.85, 1.3.1.-). Catalysed by fatty acid synthase, animal type: FASN; mitochondrial enoyl-[acyl-carrier protein] reductase / trans-2-enoyl-CoA reductase: MECR.
Step 9: Hexanoyl-[acp] + Malonyl-[acyl-carrier protein] => 3-Oxooctanoyl-[acp]. Hexanoyl-[acp] + Malonyl-[acyl-carrier protein] <=> 3-Oxooctanoyl-[acp] + CO2 + Acyl-carrier protein (R04957, EC 2.3.1.179, 2.3.1.85). Catalysed by fatty acid synthase, animal type: FASN; 3-oxoacyl-[acyl-carrier-protein] synthase II: OXSM.
Step 10: 3-Oxooctanoyl-[acp] <=> (3R)-3-Hydroxyoctanoyl-[acyl-carrier protein]. (3R)-3-Hydroxyoctanoyl-[acyl-carrier protein] + NADP+ <=> 3-Oxooctanoyl-[acp] + NADPH + H+ (R04536, EC 2.3.1.85, 1.1.1.-). Catalysed by fatty acid synthase, animal type: FASN; carbonyl reductase 4 / 3-oxoacyl-[acyl-carrier protein] reductase beta subunit: CBR4.
Step 11: (3R)-3-Hydroxyoctanoyl-[acyl-carrier protein] <=> trans-Oct-2-enoyl-[acp]. (3R)-3-Hydroxyoctanoyl-[acyl-carrier protein] <=> trans-Oct-2-enoyl-[acp] + H2O (R04537, EC 2.3.1.85, 4.2.1.-). Catalysed by fatty acid synthase, animal type: FASN; 3-hydroxyacyl-thioester dehydratase, animal type: HTD2.
Step 12: trans-Oct-2-enoyl-[acp] <=> Octanoyl-[acp]. Octanoyl-[acp] + NADP+ <=> trans-Oct-2-enoyl-[acp] + NADPH + H+ (R04959, EC 2.3.1.85, 1.3.1.-). Catalysed by fatty acid synthase, animal type: FASN; mitochondrial enoyl-[acyl-carrier protein] reductase / trans-2-enoyl-CoA reductase: MECR.
Step 13: Octanoyl-[acp] + Malonyl-[acyl-carrier protein] => 3-Oxodecanoyl-[acp]. Octanoyl-[acp] + Malonyl-[acyl-carrier protein] <=> 3-Oxodecanoyl-[acp] + CO2 + Acyl-carrier protein (R04960, EC 2.3.1.179, 2.3.1.85). Catalysed by fatty acid synthase, animal type: FASN; 3-oxoacyl-[acyl-carrier-protein] synthase II: OXSM.
Step 14: 3-Oxodecanoyl-[acp] <=> (3R)-3-Hydroxydecanoyl-[acyl-carrier protein]. (3R)-3-Hydroxydecanoyl-[acyl-carrier protein] + NADP+ <=> 3-Oxodecanoyl-[acp] + NADPH (R04534, EC 2.3.1.85, 1.1.1.-). Catalysed by fatty acid synthase, animal type: FASN; carbonyl reductase 4 / 3-oxoacyl-[acyl-carrier protein] reductase beta subunit: CBR4.
Step 15: (3R)-3-Hydroxydecanoyl-[acyl-carrier protein] <=> trans-Dec-2-enoyl-[acp]. (3R)-3-Hydroxydecanoyl-[acyl-carrier protein] <=> trans-Dec-2-enoyl-[acp] + H2O (R04535, EC 2.3.1.85, 4.2.1.-). Catalysed by fatty acid synthase, animal type: FASN; 3-hydroxyacyl-thioester dehydratase, animal type: HTD2.
Step 16: trans-Dec-2-enoyl-[acp] <=> Decanoyl-[acp]. Decanoyl-[acp] + NADP+ <=> trans-Dec-2-enoyl-[acp] + NADPH + H+ (R04962, EC 2.3.1.85, 1.3.1.-). Catalysed by fatty acid synthase, animal type: FASN; mitochondrial enoyl-[acyl-carrier protein] reductase / trans-2-enoyl-CoA reductase: MECR.
Step 17: Decanoyl-[acp] + Malonyl-[acyl-carrier protein] => 3-Oxododecanoyl-[acp]. Decanoyl-[acp] + Malonyl-[acyl-carrier protein] <=> 3-Oxododecanoyl-[acp] + CO2 + Acyl-carrier protein (R04963, EC 2.3.1.179, 2.3.1.85). Catalysed by fatty acid synthase, animal type: FASN; 3-oxoacyl-[acyl-carrier-protein] synthase II: OXSM.
Step 18: 3-Oxododecanoyl-[acp] <=> (3R)-3-Hydroxydodecanoyl-[acyl-carrier protein]. (3R)-3-Hydroxydodecanoyl-[acyl-carrier protein] + NADP+ <=> 3-Oxododecanoyl-[acp] + NADPH + H+ (R04964, EC 2.3.1.85, 1.1.1.-). Catalysed by fatty acid synthase, animal type: FASN; carbonyl reductase 4 / 3-oxoacyl-[acyl-carrier protein] reductase beta subunit: CBR4.
Step 19: (3R)-3-Hydroxydodecanoyl-[acyl-carrier protein] <=> trans-Dodec-2-enoyl-[acp]. (3R)-3-Hydroxydodecanoyl-[acyl-carrier protein] <=> trans-Dodec-2-enoyl-[acp] + H2O (R04965, EC 2.3.1.85, 4.2.1.-). Catalysed by fatty acid synthase, animal type: FASN; 3-hydroxyacyl-thioester dehydratase, animal type: HTD2.
Step 20: trans-Dodec-2-enoyl-[acp] <=> Dodecanoyl-[acyl-carrier protein]. Dodecanoyl-[acyl-carrier protein] + NADP+ <=> trans-Dodec-2-enoyl-[acp] + NADPH + H+ (R04725, EC 2.3.1.85, 1.3.1.-). Catalysed by fatty acid synthase, animal type: FASN; mitochondrial enoyl-[acyl-carrier protein] reductase / trans-2-enoyl-CoA reductase: MECR.
Step 21: Dodecanoyl-[acyl-carrier protein] + Malonyl-[acyl-carrier protein] => 3-Oxotetradecanoyl-[acp]. Dodecanoyl-[acyl-carrier protein] + Malonyl-[acyl-carrier protein] <=> 3-Oxotetradecanoyl-[acp] + CO2 + Acyl-carrier protein (R04726, EC 2.3.1.179, 2.3.1.85). Catalysed by fatty acid synthase, animal type: FASN; 3-oxoacyl-[acyl-carrier-protein] synthase II: OXSM.
Step 22: 3-Oxotetradecanoyl-[acp] <=> (3R)-3-Hydroxytetradecanoyl-[acyl-carrier protein]. (3R)-3-Hydroxytetradecanoyl-[acyl-carrier protein] + NADP+ <=> 3-Oxotetradecanoyl-[acp] + NADPH + H+ (R04566, EC 2.3.1.85, 1.1.1.-). Catalysed by fatty acid synthase, animal type: FASN; carbonyl reductase 4 / 3-oxoacyl-[acyl-carrier protein] reductase beta subunit: CBR4.
Step 23: (3R)-3-Hydroxytetradecanoyl-[acyl-carrier protein] <=> trans-Tetradec-2-enoyl-[acp]. (3R)-3-Hydroxytetradecanoyl-[acyl-carrier protein] <=> trans-Tetradec-2-enoyl-[acp] + H2O (R04568, EC 2.3.1.85, 4.2.1.-). Catalysed by fatty acid synthase, animal type: FASN; 3-hydroxyacyl-thioester dehydratase, animal type: HTD2.
Step 24: trans-Tetradec-2-enoyl-[acp] <=> Tetradecanoyl-[acp]. Tetradecanoyl-[acp] + NADP+ <=> trans-Tetradec-2-enoyl-[acp] + NADPH + H+ (R04967, EC 2.3.1.85, 1.3.1.-). Catalysed by fatty acid synthase, animal type: FASN; mitochondrial enoyl-[acyl-carrier protein] reductase / trans-2-enoyl-CoA reductase: MECR.
Step 25: Tetradecanoyl-[acp] + Malonyl-[acyl-carrier protein] => 3-Oxohexadecanoyl-[acp]. Tetradecanoyl-[acp] + Malonyl-[acyl-carrier protein] <=> 3-Oxohexadecanoyl-[acp] + CO2 + Acyl-carrier protein (R04968, EC 2.3.1.179, 2.3.1.85). Catalysed by fatty acid synthase, animal type: FASN; 3-oxoacyl-[acyl-carrier-protein] synthase II: OXSM.
Step 26: 3-Oxohexadecanoyl-[acp] <=> (3R)-3-Hydroxypalmitoyl-[acyl-carrier protein]. (3R)-3-Hydroxypalmitoyl-[acyl-carrier protein] + NADP+ <=> 3-Oxohexadecanoyl-[acp] + NADPH + H+ (R04543, EC 2.3.1.85, 1.1.1.-). Catalysed by fatty acid synthase, animal type: FASN; carbonyl reductase 4 / 3-oxoacyl-[acyl-carrier protein] reductase beta subunit: CBR4.
Step 27: (3R)-3-Hydroxypalmitoyl-[acyl-carrier protein] <=> trans-Hexadec-2-enoyl-[acp]. (3R)-3-Hydroxypalmitoyl-[acyl-carrier protein] <=> trans-Hexadec-2-enoyl-[acp] + H2O (R04544, EC 2.3.1.85, 4.2.1.-). Catalysed by fatty acid synthase, animal type: FASN; 3-hydroxyacyl-thioester dehydratase, animal type: HTD2.
Step 28: trans-Hexadec-2-enoyl-[acp] <=> Hexadecanoyl-[acp]. Hexadecanoyl-[acp] + NADP+ <=> trans-Hexadec-2-enoyl-[acp] + NADPH + H+ (R04970, EC 2.3.1.85, 1.3.1.-). Catalysed by fatty acid synthase, animal type: FASN; mitochondrial enoyl-[acyl-carrier protein] reductase / trans-2-enoyl-CoA reductase: MECR.

Fatty acid biosynthesis, initiation (module M00082, complete in this genome):
Step 1: Acetyl-CoA <=> Malonyl-CoA. ATP + Acetyl-CoA + HCO3- <=> ADP + Orthophosphate + Malonyl-CoA (R00742, EC 6.4.1.2). Catalysed by acetyl-CoA carboxylase / biotin carboxylase 2: ACACB (101135848); acetyl-CoA carboxylase / biotin carboxylase 1: ACACA (101137945).
Step 2: Malonyl-CoA => Malonyl-[acyl-carrier protein]. Malonyl-CoA + Acyl-carrier protein <=> CoA + Malonyl-[acyl-carrier protein] (R01626, EC 2.3.1.85). Catalysed by fatty acid synthase, animal type: FASN.
Step 3: From the substrate of step 1: Acetyl-CoA => Acetyl-[acyl-carrier protein]. Acetyl-CoA + Acyl-carrier protein <=> CoA + Acetyl-[acyl-carrier protein] (R01624, EC 2.3.1.85). Catalysed by fatty acid synthase, animal type: FASN.
Step 4: Acetyl-[acyl-carrier protein] + Malonyl-[acyl-carrier protein] => Acetoacetyl-[acp]. Reaction R04355 (FASN, OXSM), as in step 1 of module M00083.

Further reactions:
* Hexadecanoic acid => Palmitoyl-CoA. ATP + Hexadecanoic acid + CoA <=> AMP + Palmitoyl-CoA + Diphosphate (R01280, EC 6.2.1.3). Catalysed by long-chain-fatty-acid---CoA ligase: ACSL1 (101128326), ACSL5 (101140072), ACSL3 (101124906), ACSL4 (101136532), ACSL6 (101130747); long-chain-fatty-acid---CoA ligase: ACSBG1 (101134674), ACSBG2 (101130505).
* Acyl-[acyl-carrier protein] + Malonyl-[acyl-carrier protein] => 3-Oxoacyl-[acyl-carrier protein]. Acyl-[acyl-carrier protein] + Malonyl-[acyl-carrier protein] <=> 3-Oxoacyl-[acyl-carrier protein] + CO2 + Acyl-carrier protein (R02768, EC 2.3.1.179). Catalysed by 3-oxoacyl-[acyl-carrier-protein] synthase II: OXSM.
* 3-Oxoacyl-[acyl-carrier protein] <=> (3R)-3-Hydroxyacyl-[acyl-carrier protein]. (3R)-3-Hydroxyacyl-[acyl-carrier protein] + NADP+ <=> 3-Oxoacyl-[acyl-carrier protein] + NADPH + H+ (R02767, EC 1.1.1.-). Catalysed by carbonyl reductase 4 / 3-oxoacyl-[acyl-carrier protein] reductase beta subunit: CBR4.
* (3R)-3-Hydroxyacyl-[acyl-carrier protein] <=> trans-2,3-Dehydroacyl-[acyl-carrier protein]. (3R)-3-Hydroxyacyl-[acyl-carrier protein] <=> trans-2,3-Dehydroacyl-[acyl-carrier protein] + H2O (R10208, EC 4.2.1.-). Catalysed by 3-hydroxyacyl-thioester dehydratase, animal type: HTD2.
* trans-2,3-Dehydroacyl-[acyl-carrier protein] <=> Acyl-[acyl-carrier protein]. Acyl-[acyl-carrier protein] + NADP+ <=> trans-2,3-Dehydroacyl-[acyl-carrier protein] + NADPH + H+ (R01404, EC 1.3.1.-). Catalysed by fatty acid synthase, animal type: FASN; mitochondrial enoyl-[acyl-carrier protein] reductase / trans-2-enoyl-CoA reductase: MECR.
* Hexadecanoyl-[acp] + Malonyl-[acyl-carrier protein] => 3-Oxostearoyl-[acp]. Hexadecanoyl-[acp] + Malonyl-[acyl-carrier protein] <=> 3-Oxostearoyl-[acp] + Acyl-carrier protein + CO2 (R07762, EC 2.3.1.179). Catalysed by 3-oxoacyl-[acyl-carrier-protein] synthase II: OXSM.
* Tetradecanoyl-[acp] => Tetradecanoic acid. Tetradecanoyl-[acp] + H2O <=> Acyl-carrier protein + Tetradecanoic acid (R08159, EC 3.1.2.14). Catalysed by fatty acid synthase, animal type: FASN.
* Hexadecanoyl-[acp] => Hexadecanoic acid. Hexadecanoyl-[acp] + H2O <=> Acyl-carrier protein + Hexadecanoic acid (R01706, EC 2.3.1.85). Catalysed by fatty acid synthase, animal type: FASN.
* Malonyl-CoA + Acetyl-CoA => Long-chain fatty acid. Acetyl-CoA + n Malonyl-CoA + 2n NADPH + 2n H+ <=> Long-chain fatty acid + n CO2 + 2n NADP+ + (n+1) CoA + n H2O (R05188, EC 2.3.1.85). Catalysed by fatty acid synthase, animal type: FASN.
* Long-chain fatty acid => Long-chain acyl-CoA. ATP + Long-chain fatty acid + CoA <=> AMP + Diphosphate + Long-chain acyl-CoA (R00390, EC 6.2.1.3). Catalysed by long-chain-fatty-acid---CoA ligase: ACSL1, ACSL5, ACSL3, ACSL4, ACSL6; long-chain-fatty-acid---CoA ligase: ACSBG1, ACSBG2.
* Malonate => Malonyl-CoA. ATP + Malonate + CoA <=> AMP + Diphosphate + Malonyl-CoA (R12300, EC 6.2.1.76, 6.2.1.-). Catalysed by malonyl-CoA/methylmalonyl-CoA synthetase: ACSF3 (101148664).

Other genes on the map:
* NDUFAB1 (101140479): acyl carrier protein, mitochondrial [K03955]
* HSD17B8 (101143846): estradiol 17-beta-dehydrogenase 8 [K13370; EC 1.1.1.62, 1.1.1.239]

Compounds on the reference map, across all species:
Acetyl-CoA; Malonyl-CoA; Palmitoyl-CoA; Acyl-[acyl-carrier protein]; Acyl-carrier protein; Hexadecanoic acid; Malonate; Long-chain fatty acid; 3-Oxoacyl-[acyl-carrier protein]; trans-2,3-Dehydroacyl-[acyl-carrier protein]; (9Z)-Octadecenoic acid; Oleoyl-[acyl-carrier protein]; Malonyl-[acyl-carrier protein]; (3R)-3-Hydroxyacyl-[acyl-carrier protein]; Octadecanoic acid; Decanoic acid; Dodecanoic acid; Long-chain acyl-CoA; Acetyl-[acyl-carrier protein]; Octadecanoyl-[acyl-carrier protein]; cis-Dec-3-enoyl-[acp]; But-2-enoyl-[acyl-carrier protein]; (3R)-3-Hydroxybutanoyl-[acyl-carrier protein]; (3R)-3-Hydroxydecanoyl-[acyl-carrier protein]; (3R)-3-Hydroxyoctanoyl-[acyl-carrier protein]; (3R)-3-Hydroxypalmitoyl-[acyl-carrier protein]; (3R)-3-Hydroxytetradecanoyl-[acyl-carrier protein]; Dodecanoyl-[acyl-carrier protein]; Acetoacetyl-[acp]; Butyryl-[acp]; 3-Oxohexanoyl-[acp]; (3R)-3-Hydroxyhexanoyl-[acyl-carrier protein]; trans-Hex-2-enoyl-[acp]; Hexanoyl-[acp]; 3-Oxooctanoyl-[acp]; trans-Oct-2-enoyl-[acp]; Octanoyl-[acp]; 3-Oxodecanoyl-[acp]; trans-Dec-2-enoyl-[acp]; Decanoyl-[acp]; 3-Oxododecanoyl-[acp]; (3R)-3-Hydroxydodecanoyl-[acyl-carrier protein]; trans-Dodec-2-enoyl-[acp]; 3-Oxotetradecanoyl-[acp]; trans-Tetradec-2-enoyl-[acp]; Tetradecanoyl-[acp]; 3-Oxohexadecanoyl-[acp]; trans-Hexadec-2-enoyl-[acp]; Hexadecanoyl-[acp]; Octanoic acid; Tetradecanoic acid; (9Z)-Hexadecenoic acid; 3-Oxostearoyl-[acp]; (3R)-3-Hydroxyoctadecanoyl-[acyl-carrier protein]; (2E)-Octadecenoyl-[acp]; Hexadecenoyl-[acyl-carrier protein]; Long-chain acyl-[acyl-carrier protein]; n-7 Unsaturated acyl-[acyl-carrier protein]

Modules complete in this genome:
* beta-Oxidation, acyl-CoA synthesis (M00086)
* Fatty acid biosynthesis, initiation (M00082)
* Fatty acid biosynthesis, elongation (M00083)
* Fatty acid biosynthesis in mitochondria, animals (M00873)

Related pathways:
* Citrate cycle (TCA cycle); Fatty acid elongation; Fatty acid degradation; beta-Alanine metabolism; Glycerolipid metabolism; Glycerophospholipid metabolism; Pyruvate metabolism; Lipoic acid metabolism
